A/V-type ATP synthase in Candidatus Methanoperedenaceae archaeon GB37

Genome GCA_905171695.1 (Euryarchaeota); 8 of 8 orthologous groups present.

- NtpA, Archaeal/vacuolar-type H+-ATPase catalytic subunit A/Vma1 (COG1155; EC 7.1.2.2): AIOGIFDO_00221 (CAD7768341.1, 578 aa)
- NtpB, Archaeal/vacuolar-type H+-ATPase subunit B/Vma2 (COG1156; EC 7.1.2.2): AIOGIFDO_00222 (CAD7768343.1, 480 aa)
- NtpI, Archaeal/vacuolar-type H+-ATPase subunit I/STV1 (COG1269; EC 7.1.2.2): AIOGIFDO_00216 (CAD7768331.1, 651 aa)
- NtpE, Archaeal/vacuolar-type H+-ATPase subunit E/Vma4 (COG1390; EC 7.1.2.2): AIOGIFDO_00218 (CAD7768335.1, 187 aa)
- NtpD, Archaeal/vacuolar-type H+-ATPase subunit D/Vma8 (COG1394; EC 7.1.2.2): AIOGIFDO_00223 (CAD7768345.1, 208 aa)
- NtpF, Archaeal/vacuolar-type H+-ATPase subunit F/Vma7 (COG1436; EC 7.1.2.2): AIOGIFDO_00220 (CAD7768339.1, 99 aa)
- NtpC, Archaeal/vacuolar-type H+-ATPase subunit C/Vma6 (COG1527; EC 7.1.2.2): AIOGIFDO_00219 (CAD7768337.1, 342 aa)
- NtpH, Archaeal/vacuolar-type H+-ATPase subunit H (COG2811; EC 7.1.2.2): AIOGIFDO_00215 (CAD7768329.1, 109 aa)
